UMP biosynthesis via de novo pathway in Neisseria gonorrhoeae NCCP11945

Class: Pyrimidine metabolism. Proteins placed by automatic annotation (unreviewed entries).

Sub-pathway: (S)-dihydroorotate from bicarbonate
Step 1 of 3: carbamoyl-phosphate synthase (glutamine-hydrolyzing) (EC 6.3.5.5); glutaminase (EC 3.5.1.2). Genes: carA (NGK_0067, B4RNY9)
  hydrogencarbonate + L-glutamine + 2 ATP + H2O = carbamoyl phosphate + L-glutamate + 2 ADP + phosphate + 2 H(+) [RHEA:18633]
  L-glutamine + H2O = L-glutamate + NH4(+) [RHEA:15889]
Step 1 of 3: carbamoyl-phosphate synthase (glutamine-hydrolyzing) (EC 6.3.5.5); carbamoyl-phosphate synthase (ammonia) (EC 6.3.4.16). Genes: NGK_0061 (B4RNY3)
  hydrogencarbonate + L-glutamine + 2 ATP + H2O = carbamoyl phosphate + L-glutamate + 2 ADP + phosphate + 2 H(+) [RHEA:18633]
  hydrogencarbonate + NH4(+) + 2 ATP = carbamoyl phosphate + 2 ADP + phosphate + 2 H(+) [RHEA:18029]

Sub-pathway: orotate from (S)-dihydroorotate (quinone route)
Step 1 of 1: dihydroorotate dehydrogenase (quinone) (EC 1.3.5.2). Genes: pyrD (NGK_2521, B4RR63)
  (S)-dihydroorotate + a quinone = orotate + a quinol [RHEA:30187]
